Organism: Mycolicibacterium sarraceniae. Proteins placed by automatic annotation (unreviewed entries).

Member: 3-hydroxyacyl-CoA dehydrogenase (EC 1.1.1.35). Genes: fadB (MSAR_08930, A0A7I7SL76)
  a (3S)-3-hydroxyacyl-CoA + NAD(+) = a 3-oxoacyl-CoA + NADH + H(+) [RHEA:22432]
Other members. Genes: MSAR_13330 (A0A7I7SMI3)

Pathway: fatty acid beta-oxidation (lipid metabolism) in Mycolicibacterium sarraceniae.
